Vitamin B6 Metabolism (PW536471)

Organism: Vibrio fluvialis I21563
Category: Metabolic
Propagated by homology from PW000891

Summary
Vitamin B6 metabolism in bacteria involves the biosynthesis and utilization of various forms of Vitamin B6, primarily pyridoxal 5'-phosphate (PLP), the active form of the vitamin. Bacteria can synthesize Vitamin B6 through two main pathways: the de novo DXP-independent pathway (pyridoxal phosphate biosynthesis I) and the DXP-dependent pathway. In the de novo pathway, key enzymes like Pdx1 and Pdx2 convert intermediates into pyridoxine 5'-phosphate (PNP), which is then oxidized to PLP by the enzyme pyridoxine phosphate oxidase (PdxH). PLP acts as a cofactor for various enzymes involved in amino acid metabolism, including transaminases, decarboxylases, and racemases.Bacteria rely on PLP for critical cellular processes, including amino acid metabolism, stress response, and protection against oxidative damage.

Reactions among these elements
1. 2-Amino-3-oxo-4-phosphonooxybutyrate + Hydrogen Ion => 2-Amino-3-phosphonopropionic acid + Carbon dioxide

Compounds and other labels in the diagram
1-Deoxy-D-xylulose 5-phosphate; 2-Amino-3-oxo-4-phosphonooxybutyrate; 2-Amino-3-phosphonopropionic acid; 2-Oxo-3-hydroxy-4-phosphobutanoic acid; 4-Phospho-D-erythronate; [PTS enzyme I]-L-histidine;  [PTS enzyme I]-Nπ-phospho-L-histidine; Adenosine diphosphate; Adenosine triphosphate; Ammonium; Carbon dioxide; D-Erythrose 4-phosphate; D-Glyceraldehyde 3-phosphate; Erythrose; Hydrogen Ion; Hydrogen peroxide; L-Glutamic acid; NAD; NADH; O-Phospho-4-hydroxy-L-threonine; Oxoglutaric acid; Oxygen; Phosphate; Pyridoxal; Pyridoxal 5'-phosphate; Pyridoxamine; Pyridoxamine 5'-phosphate; Pyridoxine; Pyridoxine 5'-phosphate; Pyruvic acid; Water